Organism: Homo sapiens
Evidence: text mining, prediction, high-throughput screens or automatic expansion of pathway diagrams; not curated as such by hand

Text-mined or predicted regulation:
Transcription factors without a cited paper, each regulates transcription of [this gene product]: CEBPA, CTCF, EGR1, ESR1, FOXA1, GATA3, HNF4A, MITF, PRDM14, TFAP2C, ZNF263 [PAZAR, DoRothEA confidence D]; EPAS1, GRHL2, MBD3, TFAP2A [ReMap, DoRothEA confidence D]

Target: CNNM4
Identifier: Q6P4Q7
Protein name: Metal transporter CNNM4